Multi-process regulation > phosphatidylinositol and inositol phosphate system > biosynthesis > phosphatidylinositol kinase activities > phosphatidylinositol 3-phosphate 5-kinase (FAB1)
Cenchrus purpureus, MapMan bin assignment (PLAZA 5.0)

Identifier: 27.5.1.4.4
Parent bin: Multi-process regulation > phosphatidylinositol and inositol phosphate system > biosynthesis > phosphatidylinositol kinase activities

Genes assigned to this bin (21):
GWHGAORA001968, GWHGAORA047564, GWHGAORA035460, GWHGAORA056629, GWHGAORA030739, GWHGAORA058584, GWHGAORA013907, GWHGAORA016608, GWHGAORA064812, GWHGAORA045626, GWHGAORA015607, GWHGAORA020836, GWHGAORA036418, GWHGAORA001981, GWHGAORA036561, GWHGAORA013973, GWHGAORA002155, GWHGAORA008180, GWHGAORA036514, GWHGAORA063742, GWHGAORA035446
